Two-component system - Streptomyces subrutilus
KEGG pathway ssub02020
Organism: Streptomyces subrutilus (Prokaryotes > Bacteria > Actinomycetota > Streptomyces)
Genes are placed on KEGG's reference pathway by orthology. The organism may not use every step.
Class: Environmental Information Processing > Signal transduction

Two-component signal transduction systems enable bacteria to sense, respond, and adapt to changes in their environment or in their intracellular state. Each two-component system consists of a sensor protein-histidine kinase (HK) and a response regulator (RR). In the prototypical two-component pathway, the sensor HK phosphorylates its own conserved His residue in response to a signal(s) in the environment. Subsequently, the phosphoryl group of HK is transferred onto a specific Asp residue on the RR. The activated RR can then effect changes in cellular physiology, often by regulating gene expression. Two-component pathways thus often enable cells to sense and respond to stimuli by inducing changes in transcription.

Interactions and regulation (reference wiring, genes placed by orthology):
  Orthophosphate is linked to CP968_18470 [senX3] (relation type not given).
  CP968_18470 [senX3] activates CP968_18475 [regX3] by phosphorylation.
  CP968_18475 [regX3] induces expression of pstS and CP968_18470 [senX3].
  Potassium cation activates CP968_04885 [kdpD]/CP968_08690 [kdpD].
  CP968_04885 [kdpD]/CP968_08690 [kdpD] activates CP968_08685 [kdpE] by phosphorylation.
  CP968_08685 [kdpE] induces expression of kdpA and kdpB.

Genes:
  CP968_24375: alkaline phosphatase [K01113; EC 3.1.3.1]
  [EC:3.1.3.1]
  CP968_28210: alkaline phosphatase [K01113; EC 3.1.3.1]
  CP968_18470: two-component sensor histidine kinase [K07768; EC 2.7.13.3]
  CP968_18475: DNA-binding response regulator [K07776]
  pstS (CP968_18240): phosphate ABC transporter substrate-binding protein PstS [K02040]
  CP968_00120: flagellin FliC [K02406]
  CP968_04245: hypothetical protein [K02406]
  whiG (CP968_09695): RNA polymerase sigma factor WhiG [K02405]
  CP968_04885: sensor histidine kinase KdpD [K07646; EC 2.7.13.3]
  CP968_08690: sensor histidine kinase KdpD [K07646; EC 2.7.13.3]
  CP968_08685: response regulator [K07667]
  kdpA (CP968_04870): potassium-transporting ATPase subunit KdpA [K01546]
  kdpB (CP968_04875): K(+)-transporting ATPase subunit [K01547; EC 7.2.2.6]
  CP968_04880: potassium-transporting ATPase subunit
